MapMan bin: Lipid metabolism > sphingolipid metabolism > ceramide biosynthesis > serine C-palmitoyltransferase activity > regulatory protein (ORM)
Species: Spirodela polyrhiza
Database: MapMan bin assignment (MapMan store resource 545)
Identifier: 5.4.1.1.2
Parent bin: Lipid metabolism > sphingolipid metabolism > ceramide biosynthesis > serine C-palmitoyltransferase activity

Genes assigned to this bin (2):
- spipo11g0026800
- spipo17g0016100
